# Predicted complex ACOT8-CELF2
Organism: Homo sapiens
Complex Portal accession: CPX-16688

Components:
1. ACOT8 (Acyl-coenzyme A thioesterase 8, UniProt O14734)
2. CELF2 (CUGBP Elav-like family member 2, UniProt O95319)

hu.MAP: huMAP3_14191.1
Evidence: machine learning method evidence used in automatic assertion (ECO:0008004)